FMN biosynthesis in Dipodomys ordii

Class: Cofactor biosynthesis. Proteins placed by automatic annotation (unreviewed entries).

Other members. Genes: Rfk (A0A1S3FC61)
